# RNA processing > RNA modification > RNA 5'-end processing > protein-only ribonuclease (RNase P)

Organism: Solanum lycopersicum
Source: MapMan bin assignment (MapMan store resource 539)

Genes assigned to this bin (3):
- LOC101247626 (proteinaceous RNase P 1, chloroplastic/mitochondrial)
- LOC101248213 (proteinaceous RNase P 1, chloroplastic/mitochondrial)
- LOC101249830 (proteinaceous RNase P 2-like)

Identifier: 16.2.1.3
Parent bin: RNA processing > RNA modification > RNA 5'-end processing
